Organism: Mus musculus (translated from human by orthology)

Regulation collected from pathway and interaction resources:
Ar (Androgen receptor) regulates transcription of [this gene product] [HTRIdb; PMID 20610535]
Foxp3 (Forkhead box protein P3) regulates transcription of [this gene product] [HTRIdb; PMID 20554955]

Target: Harbi1
Identifier: Q8BR93
Protein name: Putative nuclease HARBI1